AGORA2 Clostridium perfringens WAL 14572: Peptide metabolism
Organism: Clostridium perfringens WAL 14572
18 reactions and 9 genes.

1. Hydrolysis of L-alanyl-L-aspartate, EC 3.4.11.23
   L-alanyl-L-aspartate + Water ⇌ L-alanine + L-aspartate  (cytosol)
   Genes: (map or I6G60_RS08420 or HMPREF9476_RS11930 or HMPREF9476_RS04955) or HMPREF9476_RS12600 or HMPREF9476_RS12580 or (HMPREF9476_RS11100 or HMPREF9476_RS08735) or HMPREF9476_RS11800

2. Hydrolysis of L-alanyl-L-glutamine, EC 3.4.11.23
   L-alanyl-L-glutamine + Water ⇌ L-alanine + L-glutamine  (cytosol)
   Genes: (map or I6G60_RS08420 or HMPREF9476_RS11930 or HMPREF9476_RS04955) or HMPREF9476_RS12600 or HMPREF9476_RS12580 or (HMPREF9476_RS11100 or HMPREF9476_RS08735) or HMPREF9476_RS11800

3. Hydrolysis of L-alanyl-L-glutamate, EC 3.4.11.23
   L-alanyl-L-glutamate + Water ⇌ L-alanine + L-glutamate  (cytosol)
   Genes: (map or I6G60_RS08420 or HMPREF9476_RS11930 or HMPREF9476_RS04955) or HMPREF9476_RS12600 or HMPREF9476_RS12580 or (HMPREF9476_RS08735 or HMPREF9476_RS11100) or HMPREF9476_RS11800

4. Hydrolysis of L-alanylglycine, EC 3.4.11.23
   L-alanylglycine + Water ⇌ L-alanine + Glycine  (cytosol)
   Genes: (HMPREF9476_RS04955 or I6G60_RS08420 or HMPREF9476_RS11930 or map) or HMPREF9476_RS12600 or HMPREF9476_RS12580 or (HMPREF9476_RS08735 or HMPREF9476_RS11100) or HMPREF9476_RS11800

5. Hydrolysis of L-alanyl-L-histidine, EC 3.4.11.23
   L-alanyl-L-histidine + Water ⇌ L-alanine + L-histidine  (cytosol)
   Genes: (HMPREF9476_RS04955 or I6G60_RS08420 or HMPREF9476_RS11930 or map) or HMPREF9476_RS12600 or HMPREF9476_RS12580 or (HMPREF9476_RS11100 or HMPREF9476_RS08735) or HMPREF9476_RS11800

6. Hydrolysis of L-alanyl-L-leucine, EC 3.4.11.23
   L-alanyl-L-leucine + Water ⇌ L-alanine + L-leucine  (cytosol)
   Genes: (HMPREF9476_RS04955 or HMPREF9476_RS11930 or I6G60_RS08420 or map) or HMPREF9476_RS12600 or HMPREF9476_RS12580 or (HMPREF9476_RS11100 or HMPREF9476_RS08735) or HMPREF9476_RS11800

7. Hydrolysis of L-alanyl-L-threonine, EC 3.4.11.23
   L-alanyl-L-threonine + Water ⇌ L-alanine + L-threonine  (cytosol)
   Genes: (map or HMPREF9476_RS11930 or I6G60_RS08420 or HMPREF9476_RS04955) or HMPREF9476_RS12600 or HMPREF9476_RS12580 or (HMPREF9476_RS11100 or HMPREF9476_RS08735) or HMPREF9476_RS11800

8. Hydrolysis of L-methionyl-L-alanine, EC 3.4.11.23
   Water + L-methionyl-L-alanine ⇌ L-alanine + L-methionine  (cytosol)
   Genes: (map or HMPREF9476_RS11930 or I6G60_RS08420 or HMPREF9476_RS04955) or HMPREF9476_RS12600 or HMPREF9476_RS12580 or (HMPREF9476_RS08735 or HMPREF9476_RS11100) or HMPREF9476_RS11800

9. Hydrolysis of Glycyl-L-methionine, EC 3.4.11.23
   Glycyl-L-methionine + Water ⇌ Glycine + L-methionine  (cytosol)
   Genes: (HMPREF9476_RS11930 or I6G60_RS08420 or HMPREF9476_RS04955 or map) or HMPREF9476_RS12600 or HMPREF9476_RS12580 or (HMPREF9476_RS08735 or HMPREF9476_RS11100) or HMPREF9476_RS11800

10. Hydrolysis of Glycyl-L-asparagine, EC 3.4.11.23
   Glycyl-L-asparagine + Water ⇌ L-asparagine + Glycine  (cytosol)
   Genes: (map or I6G60_RS08420 or HMPREF9476_RS11930 or HMPREF9476_RS04955) or HMPREF9476_RS12600 or HMPREF9476_RS12580 or (HMPREF9476_RS11100 or HMPREF9476_RS08735) or HMPREF9476_RS11800

11. Hydrolysis of Glycyl-L-aspartate, EC 3.4.11.23
   Glycyl-L-aspartate + Water ⇌ L-aspartate + Glycine  (cytosol)
   Genes: (I6G60_RS08420 or HMPREF9476_RS11930 or HMPREF9476_RS04955 or map) or HMPREF9476_RS12600 or HMPREF9476_RS12580 or (HMPREF9476_RS08735 or HMPREF9476_RS11100) or HMPREF9476_RS11800

12. Hydrolysis of Glycyl-L-glutamine, EC 3.4.11.23
   Glycyl-L-glutamine + Water ⇌ L-glutamine + Glycine  (cytosol)
   Genes: (map or HMPREF9476_RS11930 or I6G60_RS08420 or HMPREF9476_RS04955) or HMPREF9476_RS12600 or HMPREF9476_RS12580 or (HMPREF9476_RS08735 or HMPREF9476_RS11100) or HMPREF9476_RS11800

13. Hydrolysis of Glycyl-L-glutamate, EC 3.4.11.23
   Glycyl-L-glutamate + Water ⇌ L-glutamate + Glycine  (cytosol)
   Genes: (HMPREF9476_RS04955 or I6G60_RS08420 or HMPREF9476_RS11930 or map) or HMPREF9476_RS12600 or HMPREF9476_RS12580 or (HMPREF9476_RS08735 or HMPREF9476_RS11100) or HMPREF9476_RS11800

14. Hydrolysis of Glycylleucine, EC 3.4.11.2
   Glycylleucine + Water ⇌ Glycine + L-leucine  (cytosol)
   Genes: (HMPREF9476_RS04955 or HMPREF9476_RS11930 or I6G60_RS08420 or map) or HMPREF9476_RS12600 or HMPREF9476_RS12580 or (HMPREF9476_RS11100 or HMPREF9476_RS08735) or HMPREF9476_RS11800

15. Hydrolysis of Glycylphenylalanine, EC 3.4.11.2
   Glycylphenylalanine + Water ⇌ Glycine + L-phenylalanine  (cytosol)
   Genes: (map or HMPREF9476_RS11930 or I6G60_RS08420 or HMPREF9476_RS04955) or HMPREF9476_RS12600 or HMPREF9476_RS12580 or (HMPREF9476_RS11100 or HMPREF9476_RS08735) or HMPREF9476_RS11800

16. Hydrolysis of Prolylglycine, EC 3.4.13.18
   Glycylproline + Water ⇌ Glycine + L-proline  (cytosol)
   Genes: (map or HMPREF9476_RS11930 or I6G60_RS08420 or HMPREF9476_RS04955) or HMPREF9476_RS12600 or HMPREF9476_RS12580 or (HMPREF9476_RS11100 or HMPREF9476_RS08735) or HMPREF9476_RS11800

17. Hydrolysis of Glycyl-L-tyrosine, EC 3.4.11.23
   Glycyl-L-tyrosine + Water ⇌ Glycine + L-tyrosine  (cytosol)
   Genes: (HMPREF9476_RS04955 or I6G60_RS08420 or HMPREF9476_RS11930 or map) or HMPREF9476_RS12600 or HMPREF9476_RS12580 or (HMPREF9476_RS08735 or HMPREF9476_RS11100) or HMPREF9476_RS11800

18. Gly-Cys aminopeptidase
   Gly-Cys + Water → L-cysteine + Glycine  (cytosol)
   Genes: (map or I6G60_RS08420 or HMPREF9476_RS11930 or HMPREF9476_RS04955) or HMPREF9476_RS12600 or HMPREF9476_RS12580 or (HMPREF9476_RS11100 or HMPREF9476_RS08735) or HMPREF9476_RS11800